One subsystem of EMBL GEMs Prevotellamassilia timonensis Marseille P2831, a genome-scale metabolic model of Prevotellamassilia timonensis Marseille P2831: 49 reactions and 2 genes.
The model file names no subsystems; reactions are grouped by the subsystem or pathway that their identifiers have in BiGG, VMH, KEGG or MetaCyc, so a group may be only a fragment of its pathway.

reaction | equation | compartment | EC | gene rule | PMID
LalaDgluMdap (tripeptide) transport via diffusion (extracellular to periplasm) | L-alanine-D-glutamate-meso-2,6-diaminoheptanedioate [extracellular space] ⇌ L-alanine-D-glutamate-meso-2,6-diaminoheptanedioate [periplasm] | several | - | - | -
Acetate transport via diffusion (extracellular to periplasm) | Acetate [extracellular space] ⇌ Acetate [periplasm] | several | - | BQ5453_RS07960 | -
Adenine transport via diffusion (extracellular to periplasm) | Adenine [extracellular space] ⇌ Adenine [periplasm] | several | - | - | -
GlcNAc-anhMurNAc transport via diffusion (extracellular to periplasm) | N-Acetyl-D-glucosamine(anhydrous)N-Acetylmuramic acid [extracellular space] ⇌ N-Acetyl-D-glucosamine(anhydrous)N-Acetylmuramic acid [periplasm] | several | - | - | -
L-asparagine transport via diffusion (extracellular to periplasm) | L-Asparagine [extracellular space] ⇌ L-Asparagine [periplasm] | several | - | - | -
L-aspartate transport via diffusion (extracellular to periplasm) | L-Aspartate [extracellular space] ⇌ L-Aspartate [periplasm] | several | - | - | -
Butyrate transport via diffusion (extracellular to periplasm) | Butyrate (n-C4:0) [extracellular space] ⇌ Butyrate (n-C4:0) [periplasm] | several | - | BQ5453_RS07960 | -
Calcium (Ca+2) transport via diffusion (extracellular to periplasm) | Calcium [extracellular space] ⇌ Calcium [periplasm] | several | 3.6.3.8 | BQ5453_RS07960 | -
Cadmium (Cd+2) transport via diffusion (extracellular to periplasm) | Cadmium [extracellular space] ⇌ Cadmium [periplasm] | several | - | BQ5453_RS07960 | -
Chloride (Cl-1) transport via diffusion (extracellular to periplasm) | Chloride [extracellular space] ⇌ Chloride [periplasm] | several | - | BQ5453_RS07960 | -
CO2 transport via diffusion (extracellular to periplasm) | CO2 [extracellular space] ⇌ CO2 [periplasm] | several | - | BQ5453_RS07960 | -
Cobalt (Co+2) transport via diffusion (extracellular to periplasm) | Co2+ [extracellular space] ⇌ Co2+ [periplasm] | several | - | BQ5453_RS07960 | -
Copper (Cu+2) transport via diffusion (extracellular to periplasm) | Cu2+ [extracellular space] ⇌ Cu2+ [periplasm] | several | - | BQ5453_RS07960 | -
Ethanol transport via diffusion (extracellular to periplasm) | Ethanol [extracellular space] ⇌ Ethanol [periplasm] | several | - | BQ5453_RS07960 | -
Iron (II) transport via diffusion (extracellular to periplasm) | Fe2+ [extracellular space] ⇌ Fe2+ [periplasm] | several | - | BQ5453_RS07960 | -
Iron (III) transport via diffusion (extracellular to periplasm) | Fe3+ [extracellular space] ⇌ Fe3+ [periplasm] | several | - | BQ5453_RS07960 | -
Formate transport via diffusion (extracellular to periplasm) | Formate [extracellular space] ⇌ Formate [periplasm] | several | - | BQ5453_RS07960 | -
L-fucose transport via diffusion (extracellular to periplasm) | L-Fucose [extracellular space] ⇌ L-Fucose [periplasm] | several | - | - | -
D-glucuronat transport via diffusion (extracellular to periplasm) | D-Glucuronate [extracellular space] ⇌ D-Glucuronate [periplasm] | several | - | BQ5453_RS07960 | -
L-glutamine transport via diffusion (extracellular to periplasm) | L-Glutamine [extracellular space] ⇌ L-Glutamine [periplasm] | several | - | - | -
Glycerol transport via diffusion (extracellular to periplasm) | Glycerol [extracellular space] ⇌ Glycerol [periplasm] | several | - | BQ5453_RS07960 | -
H2O transport via diffusion (extracellular to periplasm) | H2O [extracellular space] ⇌ H2O [periplasm] | several | - | BQ5453_RS07960 or porE (can also be spontaneous) | -
H2s transport via diffusion (extracellular to periplasm) | Hydrogen sulfide [extracellular space] ⇌ Hydrogen sulfide [periplasm] | several | - | - | -
Hydrogen transport via diffusion (extracellular to periplasm) | H2 [extracellular space] ⇌ H2 [periplasm] | several | - | BQ5453_RS07960 | -
Proton transport via diffusion (extracellular to periplasm) | H+ [extracellular space] ⇌ H+ [periplasm] | several | - | BQ5453_RS07960 | -
Hypoxanthine transport via diffusion (extracellular to periplasm) | Hypoxanthine [extracellular space] ⇌ Hypoxanthine [periplasm] | several | - | BQ5453_RS07960 | -
L-isoleucine transport via diffusion (extracellular to periplasm) | L-Isoleucine [extracellular space] ⇌ L-Isoleucine [periplasm] | several | - | BQ5453_RS07960 | -
Potassium transport via diffusion (extracellular to periplasm) | Potassium [extracellular space] ⇌ Potassium [periplasm] | several | - | BQ5453_RS07960 | -
L-alanyl-L-glutamate transport via diffusion (extracellular to periplasm) | L-alanine-L-glutamate [extracellular space] ⇌ L-alanine-L-glutamate [periplasm] | several | - | - | -
L-leucine transport via diffusion (extracellular to periplasm) | L-Leucine [extracellular space] ⇌ L-Leucine [periplasm] | several | - | BQ5453_RS07960 | -
Methanol transport via diffusion (extracellular to periplasm) | Methanol [extracellular space] ⇌ Methanol [periplasm] | several | - | BQ5453_RS07960 | -
Magnesium (Mg+2) transport via diffusion (extracellular to periplasm) | Magnesium [extracellular space] ⇌ Magnesium [periplasm] | several | - | BQ5453_RS07960 | -
Manganese (Mn+2) transport via diffusion (extracellular to periplasm) | Mn2+ [extracellular space] ⇌ Mn2+ [periplasm] | several | - | BQ5453_RS07960 | -
Sodium transport via diffusion (extracellular to periplasm) | Sodium [extracellular space] ⇌ Sodium [periplasm] | several | - | BQ5453_RS07960 | -
Ammonia transport via diffusion (extracellular to periplasm) | Ammonium [extracellular space] ⇌ Ammonium [periplasm] | several | - | BQ5453_RS07960 (can also be spontaneous) | -
Nickel transport via diffusion (extracellular to periplasm) | Nickel [extracellular space] ⇌ Nickel [periplasm] | several | - | BQ5453_RS07960 | -
Nitrite transport via diffusion (extracellular to periplasm) | Nitrite [extracellular space] ⇌ Nitrite [periplasm] | several | - | BQ5453_RS07960 | -
Nitrate transport via diffusion (extracellular to periplasm) | Nitrate [extracellular space] ⇌ Nitrate [periplasm] | several | - | BQ5453_RS07960 | -
Phosphate transport via diffusion (extracellular to periplasm) | Phosphate [extracellular space] ⇌ Phosphate [periplasm] | several | - | BQ5453_RS07960 | -
Propionate transport via diffusion | Propionate (n-C3:0) [extracellular space] ⇌ Propionate (n-C3:0) [periplasm] | several | - | BQ5453_RS07960 | -
L-Prolinylglycine transport via diffusion (extracellular to periplasm) | L-Prolinylglycine [extracellular space] ⇌ L-Prolinylglycine [periplasm] | several | - | - | -
Pyridoxamine transport via diffusion (extracellular) | Pyridoxamine [extracellular space] ⇌ Pyridoxamine [periplasm] | several | - | - | -
Pyruvate transport via diffusion (extracellular to periplasm) | Pyruvate [extracellular space] ⇌ Pyruvate [periplasm] | several | - | BQ5453_RS07960 | -
Sulfite transport via diffusion (extracellular to periplasm) | Sulfite [extracellular space] ⇌ Sulfite [periplasm] | several | - | BQ5453_RS07960 | -
Sulfate transport via diffusion (extracellular to periplasm) | Sulfate [extracellular space] ⇌ Sulfate [periplasm] | several | - | BQ5453_RS07960 | -
D-tartrate transport via diffusion (extracellular to periplasm) | D-tartrate [extracellular space] ⇌ D-tartrate [periplasm] | several | - | - | -
Thiosulfate transport via diffusion (extracellular to periplasm) | Thiosulfate [extracellular space] ⇌ Thiosulfate [periplasm] | several | - | BQ5453_RS07960 | -
L-valine transport via diffusion (extracellular to periplasm) | L-Valine [extracellular space] ⇌ L-Valine [periplasm] | several | - | BQ5453_RS07960 | -
Zinc (Zn+2) transport via diffusion (extracellular to periplasm) | Zinc [extracellular space] ⇌ Zinc [periplasm] | several | - | BQ5453_RS07960 | -

Subsystem: Transport, Outer Membrane Porin